# Cationic antimicrobial peptide (CAMP) resistance - Oceanobacillus oncorhynchi
KEGG pathway oon01503
Organism: Oceanobacillus oncorhynchi (Prokaryotes > Bacteria > Bacilli > Oceanobacillus)
The steps and any description are KEGG's general ones. This genome's genes are matched to them by orthology.
Class: Human Diseases > Drug resistance: antimicrobial

Genes:
  cwlD (NP440_01305): N-acetylmuramoyl-L-alanine amidase CwlD [K01448; EC 3.5.1.28]
  NP440_07000: N-acetylmuramoyl-L-alanine amidase [K01448; EC 3.5.1.28]
